Pathway: Two-component system - Sporanaerobacter sp. UW_FK_SPOR1_1
KEGG pathway spok02020
Organism: Sporanaerobacter sp. UW_FK_SPOR1_1 (Prokaryotes > Bacteria > other Bacillota > Sporanaerobacter)
Derived from the reference map by orthology, which does not show that the pathway is active here.
Only part of this genome's gene assignments is listed here.
Class: Environmental Information Processing > Signal transduction

Two-component signal transduction systems enable bacteria to sense, respond, and adapt to changes in their environment or in their intracellular state. Each two-component system consists of a sensor protein-histidine kinase (HK) and a response regulator (RR). In the prototypical two-component pathway, the sensor HK phosphorylates its own conserved His residue in response to a signal(s) in the environment. Subsequently, the phosphoryl group of HK is transferred onto a specific Asp residue on the RR. The activated RR can then effect changes in cellular physiology, often by regulating gene expression. Two-component pathways thus often enable cells to sense and respond to stimuli by inducing changes in transcription.

Interactions and regulation (reference wiring, genes placed by orthology)
* Key: -> activation, -| inhibition, => induced expression, =| repressed expression, --- binding, -+- dissociation, ..> indirect effect, -/- lost interaction, ... state change.
* ompR => ompR

Genes
* wecB (ACFWUA_03225): UDP-N-acetylglucosamine 2-epimerase (non-hydrolysing) [K01791; EC 5.1.3.14]
* phoT (ACFWUA_08310): Phosphate ABC transporter substrate-binding protein, PhoT family [K02040]
* dnaA (ACFWUA_04835): chromosomal replication initiator protein [K02313]
* flgM (ACFWUA_03030): negative regulator of flagellin synthesis FlgM [K02398]
* ACFWUA_08195: Flagellin [K02406]
* motA (ACFWUA_10775): (GenBank) Chemotaxis protein MotA [K02556]
* rpoN (ACFWUA_08105): RNA polymerase sigma-54 factor [K03092]
* cheA (ACFWUA_10695): two-component system, chemotaxis family, sensor kinase CheA [K03407; EC 2.7.13.3]
* spo0A (ACFWUA_10210): two-component system, response regulator, stage 0 sporulation protein A [K07699]
* ycbB (ACFWUA_01270): two-component system, response regulator GlnL [K07719]
* cssR (ACFWUA_01450): two-component system, OmpR family, response regulator CssR [K07770]
* vanR (ACFWUA_01655): two-component system, OmpR family, response regulator VanR [K18349]
* ompR (ACFWUA_02710): two-component system, OmpR family, response regulator protein BraR/BceR [K19082]
* ompR (ACFWUA_00705): two-component system, OmpR family, lantibiotic biosynthesis response regulator NisR/SpaR [K20488]
